Organism: Oceanobacillus piezotolerans. Proteins placed by automatic annotation (unreviewed entries).

Sub-pathway: phosphatidylglycerol from CDP-diacylglycerol
Step 1 of 2: CDP-diacylglycerol--glycerol-3-phosphate 1-phosphatidyltransferase (EC 2.7.8.5). Genes: pgsA (D8M04_11045, A0A498DNR6)
  a CDP-1,2-diacyl-sn-glycerol + sn-glycerol 3-phosphate = a 1,2-diacyl-sn-glycero-3-phospho-(1'-sn-glycero-3'-phosphate) + CMP + H(+) [RHEA:12593]

Pathway: phosphatidylglycerol biosynthesis (phospholipid metabolism) in Oceanobacillus piezotolerans.
